Organism: Trifolium pratense
Source: MapMan bin assignment (PLAZA 5.0)

Component APC1 (1):
TPR.G38386

Component APC4 (1):
TPR.G32417

Component APC5 (1):
TPR.G10155

MapMan bin: Cell cycle organisation > mitosis and meiosis > metaphase to anaphase transition > Anaphase-Promoting Complex/Cyclosome (APC/C)-dependent ubiquitination > APC/C E3 ubiquitin protein ligase complex > platform subcomplex
Identifier: 13.3.3.1.1.1
Parent bin: Cell cycle organisation > mitosis and meiosis > metaphase to anaphase transition > Anaphase-Promoting Complex/Cyclosome (APC/C)-dependent ubiquitination > APC/C E3 ubiquitin protein ligase complex
Child terms with annotated genes: Cell cycle organisation > mitosis and meiosis > metaphase to anaphase transition > Anaphase-Promoting Complex/Cyclosome (APC/C)-dependent ubiquitination > APC/C E3 ubiquitin protein ligase complex > platform subcomplex > component APC1 (1); Cell cycle organisation > mitosis and meiosis > metaphase to anaphase transition > Anaphase-Promoting Complex/Cyclosome (APC/C)-dependent ubiquitination > APC/C E3 ubiquitin protein ligase complex > platform subcomplex > component APC4 (1); Cell cycle organisation > mitosis and meiosis > metaphase to anaphase transition > Anaphase-Promoting Complex/Cyclosome (APC/C)-dependent ubiquitination > APC/C E3 ubiquitin protein ligase complex > platform subcomplex > component APC5 (1)
